2697503.3 (emmamglass/ProbioticsAndWomensHealth): Fatty acid biosynthesis
Organism: Virgibacillus doumboii
40 reactions and 38 genes.
The model file names no subsystems; reactions are grouped by the subsystem or pathway that their identifiers have in BiGG, VMH, KEGG or MetaCyc, so a group may be only a fragment of its pathway.
Gene identifiers with a prefix, such as lao:AOX59_06900, appear to be sequence matches in KEGG and can belong to other species.

1. (3R)-3-Hydroxypalmitoyl-[acyl-carrier-protein]:NADP+ oxidoreductase (rxn31257_c), EC 1.1.1.100, 2.3.1.85, 2.3.1.86
   R-3-hydroxypalmitoyl-acyl-carrierprotein- + NADP + 2 H+ <=> 3-oxohexadecanoyl-acp + NADPH  (cytosol)
   Genes: lao:AOX59_06900 or vim:GWK91_06960 or agd:FRZ59_10790 or thq:T2812B_05530 or vne:CFK40_06235 or lao:AOX59_02655 or fll:EI427_06560 or spoa:EQM13_17665 or dwd:DSCW_59070 or dwd:DSCW_59060 or vne:CFK40_12525 or ocn:CUC15_04060 or cck:Ccar_15215 or mye:AB431_25155

2. 3-oxoacyl-[acyl-carrier-protein] synthase (rxn31276_c), EC 2.3.1.179, 2.3.1.180, 2.3.1.41
   Myristoyl-ACP + Malonyl-acyl-carrierprotein- <=> CO2 + 3-oxohexadecanoyl-acp + ACP  (cytosol)
   Genes: vir:X953_05505

3. FabD (rxn30156_c), EC 2.3.1.39, 2.3.1.85, 2.3.1.86
   Malonyl-CoA + ACP + H+ <=> Malonyl-acyl-carrierprotein- + CoA  (cytosol)
   Genes: lao:AOX59_01755

4. 3-oxo-hexanoyl-[acyl-carrier protein] synthase (rxn38482_c), EC 2.3.1.179, 2.3.1.180, 2.3.1.41
   Butyryl-ACP + Malonyl-acyl-carrierprotein- <=> CO2 + 3-Oxohexanoyl-[acp] + ACP  (cytosol)
   Genes: vir:X953_05505

5. 3-Hydroxyhexanoyl-[Acyl-Carrier Protein] Reductase (rxn38484_c), EC 1.1.1.100, 2.3.1.85, 2.3.1.86
   D-3-Hydroxyhexanoyl-[acp] + NADP <=> 3-Oxohexanoyl-[acp] + NADPH  (cytosol)
   Genes: lao:AOX59_06900 or vim:GWK91_06960 or agd:FRZ59_10790 or thq:T2812B_05530 or vne:CFK40_06235 or lao:AOX59_02655 or fll:EI427_06560 or spoa:EQM13_17665 or dwd:DSCW_59070 or dwd:DSCW_59060 or vne:CFK40_12525 or ocn:CUC15_04060 or cck:Ccar_15215 or mye:AB431_25155

6. 3-oxo-decanoyl-[acyl-carrier protein] synthase (rxn38486_c), EC 2.3.1.179, 2.3.1.180, 2.3.1.41
   Octanoyl-ACP + Malonyl-acyl-carrierprotein- <=> CO2 + 3-oxodecanoyl-acp + ACP  (cytosol)
   Genes: vir:X953_05505

7. (3R)-3-Hydroxydecanoyl-[acyl-carrier-protein]:NADP+ oxidoreductase (rxn31255_c), EC 1.1.1.100, 2.3.1.85, 2.3.1.86
   (R)-3-Hydroxydecanoyl-[acyl-carrier protein] + NADP <=> 3-oxodecanoyl-acp + NADPH + H+  (cytosol)
   Genes: lao:AOX59_06900 or vim:GWK91_06960 or agd:FRZ59_10790 or thq:T2812B_05530 or vne:CFK40_06235 or lao:AOX59_02655 or fll:EI427_06560 or spoa:EQM13_17665 or dwd:DSCW_59070 or dwd:DSCW_59060 or vne:CFK40_12525 or ocn:CUC15_04060 or cck:Ccar_15215 or mye:AB431_25155

8. Beta-Ketoacyl-Acp Synthetase (rxn38490_c), EC 2.3.1.179, 2.3.1.180, 2.3.1.41
   Dodecanoyl-ACP + Malonyl-acyl-carrierprotein- <=> CO2 + 3-oxotetradecanoyl-acp + ACP  (cytosol)
   Genes: vir:X953_05505

9. 3-Oxo-Meristoyl-[Acyl-Carrier Protein] Reductase (rxn38492_c), EC 1.1.1.100, 2.3.1.85, 2.3.1.86
   HMA + NADP <=> 3-oxotetradecanoyl-acp + NADPH  (cytosol)
   Genes: lao:AOX59_06900 or vim:GWK91_06960 or agd:FRZ59_10790 or thq:T2812B_05530 or vne:CFK40_06235 or lao:AOX59_02655 or fll:EI427_06560 or spoa:EQM13_17665 or dwd:DSCW_59070 or dwd:DSCW_59060 or vne:CFK40_12525 or ocn:CUC15_04060 or cck:Ccar_15215 or mye:AB431_25155

10. 3-oxo-octanoyl-[acyl-carrier protein] synthase (rxn38485_c), EC 2.3.1.179, 2.3.1.180, 2.3.1.41
   Hexanoyl-ACP + H+ + Malonyl-acyl-carrierprotein- <=> CO2 + 3-oxooctanoyl-acp + ACP  (cytosol)
   Genes: vir:X953_05505

11. (3R)-3-Hydroxyoctanoyl-[acyl-carrier-protein]:NADP+ oxidoreductase (rxn31256_c), EC 1.1.1.100, 2.3.1.85, 2.3.1.86
   (R)-3-Hydroxyoctanoyl-[acyl-carrier protein] + NADP <=> 3-oxooctanoyl-acp + NADPH + H+  (cytosol)
   Genes: lao:AOX59_06900 or vim:GWK91_06960 or agd:FRZ59_10790 or thq:T2812B_05530 or vne:CFK40_06235 or lao:AOX59_02655 or fll:EI427_06560 or spoa:EQM13_17665 or dwd:DSCW_59070 or dwd:DSCW_59060 or vne:CFK40_12525 or ocn:CUC15_04060 or cck:Ccar_15215 or mye:AB431_25155

12. Acetoacetyl-[Acyl-Carrier Protein] Synthase (rxn37965_c), EC 2.3.1.179, 2.3.1.180, 2.3.1.41
   Acetyl-ACP + Malonyl-acyl-carrierprotein- <=> CO2 + Acetoacetyl-ACP + ACP  (cytosol)
   Genes: vir:X953_05505

13. (3R)-3-Hydroxybutanoyl-[acyl-carrier protein]:NADP+ oxidoreductase (rxn31254_c), EC 1.1.1.100, 2.3.1.85, 2.3.1.86
   (R)-3-Hydroxybutanoyl-[acyl-carrier protein] + NADP <=> Acetoacetyl-ACP + NADPH  (cytosol)
   Genes: lao:AOX59_06900 or vim:GWK91_06960 or agd:FRZ59_10790 or thq:T2812B_05530 or vne:CFK40_06235 or lao:AOX59_02655 or fll:EI427_06560 or spoa:EQM13_17665 or dwd:DSCW_59070 or dwd:DSCW_59060 or vne:CFK40_12525 or ocn:CUC15_04060 or cck:Ccar_15215 or mye:AB431_25155

14. 3-oxo-dodecanoyl-[acyl-carrier protein] synthase (rxn38487_c), EC 2.3.1.179, 2.3.1.180, 2.3.1.41
   Decanoyl-ACP + Malonyl-acyl-carrierprotein- <=> CO2 + 3-oxododecanoyl-acp + ACP  (cytosol)
   Genes: vir:X953_05505

15. 3-Oxo-Dodecanoyl-[Acyl-Carrier Protein] Reductase (rxn38489_c), EC 1.1.1.100, 2.3.1.85, 2.3.1.86
   D-3-Hydroxydodecanoyl-[acp] + NADP <=> 3-oxododecanoyl-acp + NADPH  (cytosol)
   Genes: lao:AOX59_06900 or vim:GWK91_06960 or agd:FRZ59_10790 or thq:T2812B_05530 or vne:CFK40_06235 or lao:AOX59_02655 or fll:EI427_06560 or spoa:EQM13_17665 or dwd:DSCW_59070 or dwd:DSCW_59060 or vne:CFK40_12525 or ocn:CUC15_04060 or cck:Ccar_15215 or mye:AB431_25155

16. 3-Oxoacyl-[Acyl-Carrier-Protein] Synthase Homolog (rxn30096_c), EC 2.3.1.-, 2.3.1.179, 2.3.1.41
   hexadecanoyl-acp + H+ + Malonyl-acyl-carrierprotein- <=> 3-Oxostearoyl-[acp] + CO2 + ACP  (cytosol)
   Genes: vir:X953_05505

17. Oleoyl-[Acyl-Carrier-Protein] Hydrolase (rxn31328_c), EC 2.3.1.85, 3.1.2.14
   H2O + hexadecanoyl-acp <=> Palmitate + ACP  (cytosol)

18. Acyl-Coenzyme A Ligase (rxn37337_c), EC 6.2.1.3
   Palmitate + ATP + CoA => Palmitoyl-CoA + PPi + AMP + H+  (cytosol)
   Genes: reu:Reut_A3057 or vil:CFK37_14455 or atm:ANT_28660 or gka:GK1491 or eyy:EGYY_03190 or vne:CFK40_16835 or dwd:DSCW_55610 or vil:CFK37_13150 or rrs:RoseRS_2094 or sub:SUB1802 or spor:SporoP33_06730 or vim:GWK91_06940 or pmar:B0X71_13335

19. Fatty-Acid Synthase (rxn31323_c), EC 2.3.1.85, 2.3.1.86, 4.2.1.58
   (R)-3-Hydroxyoctanoyl-[acyl-carrier protein] <=> (2E)-Octenoyl-[acp] + H2O  (cytosol)
   Genes: lao:AOX59_15815

20. Enoyl-[Acyl-Carrier-Protein] Reductase (Nadph) (N-C8:0) (rxn34718_c), EC 1.3.1.10, 1.3.1.39, 2.3.1.85
   NADPH + H+ + (2E)-Octenoyl-[acp] <=> NADP + Octanoyl-ACP  (cytosol)
   Genes: lao:AOX59_18075

21. Trans Oct-2-Enoyl-[Acp] Reductase (rxn25746_c), EC 1.3.1.9, 2.3.1.86
   NAD + Octanoyl-ACP <=> NADH + H+ + (2E)-Octenoyl-[acp]  (cytosol)
   Genes: lao:AOX59_18075 or bcir:C2I06_01495

22. Fatty-Acid Synthase (rxn31322_c), EC 2.3.1.85, 2.3.1.86, 4.2.1.58
   D-3-Hydroxyhexanoyl-[acp] <=> (2E)-Hexenoyl-[acp] + H2O  (cytosol)
   Genes: lao:AOX59_15815

23. Enoyl-[Acyl-Carrier-Protein] Reductase (Nadph) (N-C6:0) (rxn34717_c), EC 1.3.1.10, 1.3.1.39, 2.3.1.85
   NADPH + H+ + (2E)-Hexenoyl-[acp] <=> NADP + Hexanoyl-ACP  (cytosol)
   Genes: lao:AOX59_18075

24. Trans Hex-2-Enoyl-[Acp]-Reductase (rxn25745_c), EC 1.3.1.9, 2.3.1.86
   NAD + Hexanoyl-ACP <=> NADH + H+ + (2E)-Hexenoyl-[acp]  (cytosol)
   Genes: lao:AOX59_18075 or bcir:C2I06_01495

25. Fatty-Acid Synthase (rxn31324_c), EC 2.3.1.85, 2.3.1.86, 4.2.1.58
   (R)-3-Hydroxydecanoyl-[acyl-carrier protein] <=> (2E)-Decenoyl-[acp] + H2O + H+  (cytosol)
   Genes: lao:AOX59_15815

26. 2enoyl-acp reductase (c10:0) (rxn31272_c), EC 1.3.1.9, 2.3.1.86
   NAD + Decanoyl-ACP <=> NADH + 2 H+ + (2E)-Decenoyl-[acp]  (cytosol)
   Genes: lao:AOX59_18075 or bcir:C2I06_01495

27. Enoyl-[Acyl-Carrier-Protein] Reductase (Nadph) (N-C10:0) (rxn34709_c), EC 1.3.1.10, 2.3.1.85
   NADPH + 2 H+ + (2E)-Decenoyl-[acp] <=> NADP + Decanoyl-ACP  (cytosol)
   Genes: lao:AOX59_18075

28. Crotonoyl-[Acyl-Carrier-Protein] Hydratase (rxn31321_c), EC 4.2.1.58
   (R)-3-Hydroxybutanoyl-[acyl-carrier protein] <=> But-2-enoyl-[acyl-carrier protein] + H2O  (cytosol)
   Genes: lao:AOX59_15815

29. 2enoyl-acp reductase (c4:0) (rxn31253_c), EC 1.3.1.9, 2.3.1.86
   NAD + Butyryl-ACP <=> NADH + 2 H+ + But-2-enoyl-[acyl-carrier protein]  (cytosol)
   Genes: lao:AOX59_18075 or bcir:C2I06_01495

30. Enoyl-[Acyl-Carrier-Protein] Reductase (Nadph) (N-C4:0) (rxn34716_c), EC 1.3.1.10
   NADPH + 2 H+ + But-2-enoyl-[acyl-carrier protein] <=> NADP + Butyryl-ACP  (cytosol)
   Genes: lao:AOX59_18075

31. Fatty-Acid Synthase (rxn31325_c), EC 2.3.1.85, 2.3.1.86, 4.2.1.58
   D-3-Hydroxydodecanoyl-[acp] <=> (2E)-Dodecenoyl-[acp] + H2O  (cytosol)
   Genes: lao:AOX59_15815

32. Trans Dodec-2-Enoyl-[Acp] Reductase (rxn25749_c), EC 1.3.1.9, 2.3.1.86
   NAD + Dodecanoyl-ACP <=> NADH + 2 H+ + (2E)-Dodecenoyl-[acp]  (cytosol)
   Genes: lao:AOX59_18075 or bcir:C2I06_01495

33. Enoyl-[Acyl-Carrier-Protein] Reductase (Nadph) (N-C12:0) (rxn34710_c), EC 1.3.1.10, 1.3.1.39, 2.3.1.85
   NADPH + 2 H+ + (2E)-Dodecenoyl-[acp] <=> NADP + Dodecanoyl-ACP  (cytosol)
   Genes: lao:AOX59_18075

34. Fatty-Acid Synthase (rxn31326_c), EC 2.3.1.85, 2.3.1.86, 4.2.1.59
   HMA <=> (2E)-Tetradecenoyl-[acp] + H2O  (cytosol)
   Genes: lao:AOX59_15815

35. C-acyltransferase(decarboxylating, oxoacyl- and enoyl-reducing) (rxn31275_c), EC 1.3.1.9, 2.3.1.86
   NAD + Myristoyl-ACP <=> NADH + 2 H+ + (2E)-Tetradecenoyl-[acp]  (cytosol)
   Genes: lao:AOX59_18075 or bcir:C2I06_01495

36. C-acyltransferase(decarboxylating, oxoacyl- and enoyl-reducing and (rxn30116_c), EC 1.3.1.10, 2.3.1.85
   NADP + Myristoyl-ACP <=> NADPH + 2 H+ + (2E)-Tetradecenoyl-[acp]  (cytosol)
   Genes: lao:AOX59_18075

37. Fatty-Acid Synthase (rxn31327_c), EC 2.3.1.85, 2.3.1.86, 4.2.1.61
   2 H+ + R-3-hydroxypalmitoyl-acyl-carrierprotein- <=> (2E)-Hexadecenoyl-[acp] + H2O  (cytosol)
   Genes: lao:AOX59_15815

38. Hexadecanoyl-[Acyl-Carrier Protein:Malonyl-Coa (rxn31887_c), EC 1.3.1.10, 2.3.1.85
   NADPH + H+ + (2E)-Hexadecenoyl-[acp] <=> NADP + hexadecanoyl-acp  (cytosol)
   Genes: lao:AOX59_18075

39. 2enoyl-acp reductase (c16:0) (rxn31277_c), EC 1.3.1.9, 2.3.1.86
   NAD + hexadecanoyl-acp <=> NADH + H+ + (2E)-Hexadecenoyl-[acp]  (cytosol)
   Genes: lao:AOX59_18075 or bcir:C2I06_01495

40. ACCOACr (rxn38011_c), EC 6.4.1.2
   ATP + Acetyl-CoA + H2CO3 => ADP + Phosphate + H+ + Malonyl-CoA  (cytosol)
   Genes: lao:AOX59_05150 or vir:X953_11305 or vhl:BME96_09210 or lao:AOX59_06830 or lao:AOX59_04285 or vil:CFK37_12930

Genes: reu:Reut_A3057, vil:CFK37_14455, atm:ANT_28660, gka:GK1491, eyy:EGYY_03190, vne:CFK40_16835, dwd:DSCW_55610, vil:CFK37_13150, rrs:RoseRS_2094, sub:SUB1802, spor:SporoP33_06730, vim:GWK91_06940, pmar:B0X71_13335, lao:AOX59_01755, lao:AOX59_06900, vim:GWK91_06960, agd:FRZ59_10790, thq:T2812B_05530, vne:CFK40_06235, lao:AOX59_02655, fll:EI427_06560, spoa:EQM13_17665, dwd:DSCW_59070, dwd:DSCW_59060, vne:CFK40_12525, ocn:CUC15_04060, cck:Ccar_15215, mye:AB431_25155, lao:AOX59_15815, lao:AOX59_05150, vir:X953_11305, vhl:BME96_09210, lao:AOX59_06830, lao:AOX59_04285, vil:CFK37_12930, vir:X953_05505, lao:AOX59_18075, bcir:C2I06_01495